A KEGG organism pathway
Organism: Paracoccus methylovorus (Prokaryotes > Bacteria > Alphaproteobacteria > Paracoccus)
Genes are placed on KEGG's reference pathway by orthology. The organism may not use every step.

Reactions:
  2,5-Dichloro-carboxymethylenebut-2-en-4-olide => 2,5-Dichloro-4-oxohex-2-enedioate. 2,5-Dichloro-carboxymethylenebut-2-en-4-olide + H2O <=> 2,5-Dichloro-4-oxohex-2-enedioate (R06835, EC 3.1.1.45). Catalysed by carboxymethylenebutenolidase: JWJ88_02700.
  Chloroacetic acid => Glycolate. Chloroacetic acid + H2O <=> Glycolate + Hydrochloric acid (R05287, EC 3.8.1.2). Catalysed by 2-haloacid dehalogenase: JWJ88_10625.
  cis-2-Chloro-4-carboxymethylenebut-2-en-1,4-olide => 2-Chloromaleylacetate. cis-2-Chloro-4-carboxymethylenebut-2-en-1,4-olide + H2O <=> 2-Chloromaleylacetate (R05511, EC 3.1.1.45). Catalysed by carboxymethylenebutenolidase: JWJ88_02700.
  trans-4-Carboxymethylenebut-2-en-4-olide => 2-Maleylacetate. trans-4-Carboxymethylenebut-2-en-4-olide + H2O <=> 2-Maleylacetate (R06838, EC 3.1.1.45). Catalysed by carboxymethylenebutenolidase: JWJ88_02700.
  cis-4-Carboxymethylenebut-2-en-4-olide => 2-Maleylacetate. cis-4-Carboxymethylenebut-2-en-4-olide + H2O <=> 2-Maleylacetate (R03893, EC 3.1.1.45). Catalysed by carboxymethylenebutenolidase: JWJ88_02700.
  Protoanemonin => cis-Acetylacrylate. Protoanemonin + H2O <=> cis-Acetylacrylate (R05510, EC 3.1.1.45). Catalysed by carboxymethylenebutenolidase: JWJ88_02700.
  4-Chlorocatechol => 5-Chloro-2-hydroxymuconic semialdehyde. 4-Chlorocatechol + Oxygen <=> 5-Chloro-2-hydroxymuconic semialdehyde (R05406, EC 1.13.11.2). Catalysed by catechol 2,3-dioxygenase: JWJ88_18730.
  2,3,5-Trichlorodienelactone => 2,3,5-Trichloromaleylacetate. 2,3,5-Trichlorodienelactone + H2O <=> 2,3,5-Trichloromaleylacetate (R09136, EC 3.1.1.45). Catalysed by carboxymethylenebutenolidase: JWJ88_02700.

Name of this pathway: Chlorocyclohexane and chlorobenzene degradation - Paracoccus methylovorus
KEGG pathway pmeh00361
Class: Metabolism > Xenobiotics biodegradation and metabolism
